Sulfate assimilation in Pomatorhinus ruficollis

Class: Sulfur metabolism. Proteins placed by automatic annotation (unreviewed entries).

Other members. Genes: Papss1 (PORRUF_R08623, A0A7L4IM21), Papss2 (PORRUF_R00972, A0A7L4J368)
